A KEGG organism pathway
Organism: Sulfolobales archaeon HS-7 (Prokaryotes > Archaea > Thermoproteota > unclassified Sulfolobales)
Projected from a reference pathway through KEGG orthologs, so not all of it need apply to this organism.

## Reactions
* Glycine => L-Serine. 5,10-Methylenetetrahydrofolate + Glycine + H2O <=> Tetrahydrofolate + L-Serine (R00945, EC 2.1.2.1). Catalysed by glycine hydroxymethyltransferase: HS7_19210.
* D-Glycerate => 2-Phospho-D-glycerate. D-Glycerate + ATP <=> 2-Phospho-D-glycerate + ADP (R08572, EC 2.7.1.165). Catalysed by glycerate 2-kinase: HS7_04670.
* 2-Phospho-D-glycerate <=> Phosphoenolpyruvate. 2-Phospho-D-glycerate <=> Phosphoenolpyruvate + H2O (R00658, EC 4.2.1.11). Catalysed by enolase 1/2/3: HS7_19360.
* Oxaloacetate => (S)-Malate. (S)-Malate + NAD+ <=> Oxaloacetate + NADH + H+ (R00342, EC 1.1.1.37). Catalysed by malate dehydrogenase: HS7_02480.
* Coenzyme M 7-mercaptoheptanoylthreonine-phosphate heterodisulfide => Coenzyme B + Coenzyme M. Coenzyme B + Coenzyme M + 2 Oxidized ferredoxin <=> Coenzyme M 7-mercaptoheptanoylthreonine-phosphate heterodisulfide + 2 Reduced ferredoxin + 2 H+ (R11931, EC 1.8.7.3). Catalysed by heterodisulfide reductase subunit A2: HS7_01170; heterodisulfide reductase subunit B2: HS7_01160, HS7_01200; heterodisulfide reductase subunit C2: HS7_01150, HS7_01190.
* Coenzyme M 7-mercaptoheptanoylthreonine-phosphate heterodisulfide => Coenzyme B + Coenzyme M. Coenzyme B + Coenzyme M + 2 Coenzyme F420 + 2 Reduced ferredoxin + 2 H+ <=> Coenzyme M 7-mercaptoheptanoylthreonine-phosphate heterodisulfide + 2 Reduced coenzyme F420 + 2 Oxidized ferredoxin (R11928, EC 1.8.98.4). Catalysed by heterodisulfide reductase subunit A2: HS7_01170; heterodisulfide reductase subunit B2: HS7_01160, HS7_01200; heterodisulfide reductase subunit C2: HS7_01150, HS7_01190.
* Coenzyme M 7-mercaptoheptanoylthreonine-phosphate heterodisulfide => Coenzyme B + Coenzyme M. Coenzyme B + Coenzyme M + 2 Reduced ferredoxin + 2 H+ <=> Coenzyme M 7-mercaptoheptanoylthreonine-phosphate heterodisulfide + 2 Oxidized ferredoxin + 2 Hydrogen (R11943, EC 1.8.98.5). Catalysed by heterodisulfide reductase subunit A2: HS7_01170; heterodisulfide reductase subunit B2: HS7_01160, HS7_01200; heterodisulfide reductase subunit C2: HS7_01150, HS7_01190.
* Coenzyme M 7-mercaptoheptanoylthreonine-phosphate heterodisulfide => Coenzyme B + Coenzyme M. Coenzyme B + Coenzyme M + 2 Reduced ferredoxin + 2 CO2 + 2 H+ <=> Coenzyme M 7-mercaptoheptanoylthreonine-phosphate heterodisulfide + 2 Oxidized ferredoxin + 2 Formate (R11944, EC 1.8.98.6). Catalysed by heterodisulfide reductase subunit A2: HS7_01170; heterodisulfide reductase subunit B2: HS7_01160, HS7_01200; heterodisulfide reductase subunit C2: HS7_01150, HS7_01190.
* Acetate <=> Acetyl-CoA. ATP + Acetate + CoA <=> AMP + Diphosphate + Acetyl-CoA (R00235, EC 6.2.1.1). Catalysed by acetyl-CoA synthetase: HS7_02430, HS7_02440, HS7_03220, HS7_10900.
* (2R)-3-Sulfolactate => 3-Sulfopyruvate. (2R)-3-Sulfolactate + NAD+ <=> 3-Sulfopyruvate + NADH + H+ (R07136, EC 1.1.1.37). Catalysed by malate dehydrogenase: HS7_02480.
* Glycerone phosphate <=> D-Fructose 1,6-bisphosphate. D-Fructose 1,6-bisphosphate <=> Glycerone phosphate + D-Glyceraldehyde 3-phosphate (R01068, EC 4.1.2.13). Catalysed by fructose 1,6-bisphosphate aldolase/phosphatase: HS7_05430; fructose-bisphosphate aldolase, class I: HS7_00170.
* D-Fructose 1,6-bisphosphate => D-Fructose 6-phosphate. D-Fructose 1,6-bisphosphate + H2O <=> D-Fructose 6-phosphate + Orthophosphate (R00762, EC 3.1.3.11). Catalysed by fructose 1,6-bisphosphate aldolase/phosphatase: HS7_05430.
* D-Ribulose 5-phosphate + Formaldehyde <=> D-arabino-Hex-3-ulose 6-phosphate (R05338, EC 4.1.2.43). Catalysed by 3-hexulose-6-phosphate synthase: HS7_17030.
* D-arabino-Hex-3-ulose 6-phosphate <=> D-Fructose 6-phosphate (R05339, EC 5.3.1.27). Catalysed by 6-phospho-3-hexuloisomerase: HS7_18470.
* 3-Phospho-D-glycerate => 3-Phosphonooxypyruvate. 3-Phospho-D-glycerate + NAD+ <=> 3-Phosphonooxypyruvate + NADH + H+ (R01513, EC 1.1.1.95). Catalysed by D-3-phosphoglycerate dehydrogenase / 2-oxoglutarate reductase: HS7_17090.
* L-Serine => 5,10-Methylenetetrahydromethanopterin. L-Serine + 5,6,7,8-Tetrahydromethanopterin <=> 5,10-Methylenetetrahydromethanopterin + Glycine + H2O (R09099, EC 2.1.2.1). Catalysed by glycine hydroxymethyltransferase: HS7_19210.
* 2-Phospho-D-glycerate <=> 3-Phospho-D-glycerate (R01518, EC 5.4.2.11, 5.4.2.12). Catalysed by 2,3-bisphosphoglycerate-dependent phosphoglycerate mutase: HS7_11910; 2,3-bisphosphoglycerate-independent phosphoglycerate mutase: HS7_06710.
* Formate => CO2. Formate + NAD+ <=> H+ + CO2 + NADH (R00519, EC 1.17.1.9). Catalysed by formate dehydrogenase major subunit: HS7_14250.
* Pyruvate => Phosphoenolpyruvate. ATP + Pyruvate + H2O <=> AMP + Phosphoenolpyruvate + Orthophosphate (R00199, EC 2.7.9.2). Catalysed by pyruvate, water dikinase: HS7_18910.

## Compounds on the reference map, across all species
CO2; Pyruvate; Acetyl-CoA; Acetate; Oxaloacetate; Glycine; Glyoxylate; Formate; L-Serine; Formaldehyde; Phosphoenolpyruvate; L-Tyrosine; D-Fructose 6-phosphate; Tetrahydrofolate; Glycerone phosphate; D-Glyceraldehyde 3-phosphate; Methanol; 5,10-Methylenetetrahydrofolate; (S)-Malate; Hydroxypyruvate; Glycerone; 3-Phospho-D-glycerate; D-Ribulose 5-phosphate; Methylamine; Acetyl phosphate; D-Xylulose 5-phosphate; CO; D-Glycerate; 2-Oxoadipate; D-Fructose 1,6-bisphosphate; Tyramine; Dimethylamine; Trimethylamine; Sulfoacetaldehyde; 2-Phospho-D-glycerate; Methanofuran; Coenzyme F420; Formylmethanofuran; O-Phospho-L-serine; S-Formylglutathione; N-Methyl-L-glutamate; Reduced coenzyme F420; Trimethylamine N-oxide; 5,6,7,8-Tetrahydromethanopterin; 5-Formyl-5,6,7,8-tetrahydromethanopterin; Methane; 3-Phosphonooxypyruvate; Coenzyme M; 2-(Methylthio)ethanesulfonate; 5,10-Methenyltetrahydromethanopterin; L-Malyl-CoA; 5,10-Methylenetetrahydromethanopterin; 5-Methyl-5,6,7,8-tetrahydromethanopterin; Coenzyme B; 5-Amino-6-(1-D-ribitylamino)uracil; Coenzyme M 7-mercaptoheptanoylthreonine-phosphate heterodisulfide; 3-Sulfopyruvate; D-arabino-Hex-3-ulose 6-phosphate; (2R)-O-Phospho-3-sulfolactate; (2R)-3-Sulfolactate; S-(Hydroxymethyl)glutathione; (R)-(Homo)2-citrate; 2-Oxopimelate; 2-Oxosuberate; 7-Oxoheptanoic acid; 7-Mercaptoheptanoic acid; 7-Mercaptoheptanoylthreonine; (-)-threo-Iso(homo)2-citrate; (R)-(Homo)3-citrate; (-)-threo-Iso(homo)3-citrate; 5-Methyl-H4SPT; Tetrahydrosarcinapterin; Coenzyme F420-3; Coenzyme F420-1; Coenzyme F420-0; 7,8-Didemethyl-8-hydroxy-5-deazariboflavin; (2S)-Lactyl-2-diphospho-5'-guanosine; (2S)-2-Phospholactate; cis-(Homo)2-aconitate; cis-(Homo)3-aconitate; gamma-Glutamyltyramine; (5-Formylfuran-3-yl)methyl phosphate; [5-(Aminomethyl)furan-3-yl]methyl phosphate; [5-(Aminomethyl)furan-3-yl]methyl diphosphate; (4-{4-[2-(gamma-L-Glutamylamino)ethyl]phenoxymethyl}furan-2-yl)methanamine; 5-Amino-5-(4-hydroxybenzyl)-6-(D-ribitylimino)-5,6-dihydrouracil; Dehydro coenzyme F420-0; Enolpyruvoyl-2-diphospho-5'-guanosine

Name of this pathway: Methane metabolism - Sulfolobales archaeon HS-7
KEGG pathway sahs00680
Class: Metabolism > Energy metabolism

Methane is metabolized principally by methanotrophs and methanogens in the global carbon cycle. Methanotrophs consume methane as the only source of carbon, while methanogens produce methane as a metabolic byproduct. Methylotrophs, which are microorganisms that can obtain energy for growth by oxidizing one-carbon compounds, such as methanol and methane, are situated between methanotrophs and methanogens. Methanogens can obtain energy for growth by converting a limited number of substrates to methane under anaerobic conditions. Three types of methanogenic pathways are known: CO2 to methane, methanol to methane, and acetate to methane. Methanogens use 2-mercaptoethanesulfonate (CoM; coenzyme M) as the terminal methyl carrier in methanogenesis and have four enzymes for CoM biosynthesis. Coenzyme B-Coenzyme M heterodisulfide reductase (Hdr), requiring for the final reaction steps of methanogenic pathway, is divided into two types: cytoplasmic HdrABC in most methanogens and membrane-bound HdrED in Methanosarcina species. In methanotrophs and methyltrophs methane is oxidized to form formaldehyde, which is at the diverging point for further oxidation to CO2 for energy source and assimilation for biosynthesis. There are three pathways that convert formaldehyde to C2 or C3 compounds: serine pathway, ribulose monophosphate pathway, and xylulose monophosphate pathway. The first two pathways are found in prokaryotes and the third is found in yeast. As a special case of methylotrophs, various amines can be used as carbon sources in trimethylamine metabolism.

## Related pathways
* Glycolysis / Gluconeogenesis; Pentose phosphate pathway; Glycine, serine and threonine metabolism; Lysine biosynthesis; Glyoxylate and dicarboxylate metabolism; Other carbon fixation pathways; Riboflavin metabolism; Folate biosynthesis; Nitrogen metabolism; Sulfur metabolism
